Pyruvate fermentation in Pectobacterium parmentieri

Class: Fermentation. Proteins placed by automatic annotation (unreviewed entries).

Sub-pathway: formate from pyruvate
Step 1 of 1: formate C-acetyltransferase (EC 2.3.1.54). Genes: W5S_1943 (A0A0H3I5K7)
  formate + acetyl-CoA = pyruvate + CoA [RHEA:11844]
